A KEGG organism pathway
Organism: Mycolicibacterium smegmatis MC2 155 (Prokaryotes > Bacteria > Actinomycetota > Mycolicibacterium)
The steps and any description are KEGG's general ones. This genome's genes are matched to them by orthology.

## Reaction sequence 1
(1) Acetyl-CoA <=> Acetyl phosphate. Acetyl-CoA + Orthophosphate <=> CoA + Acetyl phosphate (R00230, EC 2.3.1.8). Catalysed by phosphate acetyltransferase: pta (MSMEI_0767).
(2) Acetyl phosphate <=> Acetate. ATP + Acetate <=> ADP + Acetyl phosphate (R00315, EC 2.7.2.1). Catalysed by acetate kinase: ackA (MSMEI_0768).

## Further reactions
- L-Cysteate => Taurine. L-Cysteate <=> Taurine + CO2 (R01682, EC 4.1.1.15). Catalysed by glutamate decarboxylase: gadB (MSMEI_1536).
- 2-Oxoglutarate + Taurine => L-Glutamate + Sulfoacetaldehyde. Taurine + 2-Oxoglutarate <=> Sulfoacetaldehyde + L-Glutamate (R01684, EC 2.6.1.55). Catalysed by taurine---2-oxoglutarate transaminase: MSMEI_2388.
- L-Glutamate => 2-Oxoglutarate. L-Glutamate + NAD+ + H2O <=> 2-Oxoglutarate + Ammonia + NADH + H+ (R00243, EC 1.4.1.2). Catalysed by glutamate dehydrogenase: MSMEI_4582, gdh (MSMEI_6109).
- Taurine => 5-L-Glutamyl-taurine. (5-L-Glutamyl)-peptide + Taurine <=> Peptide + 5-L-Glutamyl-taurine (R01687, EC 2.3.2.2). Catalysed by gamma-glutamyltranspeptidase / glutathione hydrolase: MSMEI_0179, MSMEI_1427, ggtB (MSMEI_2999).
- L-Alanine <=> Pyruvate. L-Alanine + NAD+ + H2O <=> Pyruvate + Ammonia + NADH + H+ (R00396, EC 1.4.1.1). Catalysed by alanine dehydrogenase: ald (MSMEI_2596).
- 3-Sulfino-L-alanine => Hypotaurine. 3-Sulfino-L-alanine <=> Hypotaurine + CO2 (R02466, EC 4.1.1.15). Catalysed by glutamate decarboxylase: gadB.

This pathway is Taurine and hypotaurine metabolism - Mycolicibacterium smegmatis MC2 155.
KEGG pathway msg00430
Class: Metabolism > Metabolism of other amino acids

## Modules complete in this genome
- Phosphate acetyltransferase-acetate kinase pathway, acetyl-CoA => acetate (M00579)
